Alternate Carbon Metabolism in Clostridium akagii DSM 12554
Subsystem of EMBL GEMs Clostridium akagii DSM 12554, a genome-scale metabolic model of Clostridium akagii DSM 12554. It holds 79 reactions and 93 genes.
The model file names no subsystems; reactions are grouped by the subsystem or pathway that their identifiers have in BiGG, VMH, KEGG or MetaCyc, so a group may be only a fragment of its pathway.

1. 2-dehydro-D-gluconate reductase (NADH)
   H+ + NADH + 2-Dehydro-D-gluconate => D-Gluconate + NAD+  (cytosol)
   Genes: WP_026881908.1

2. 2-dehydro-D-gluconate reductase (NADPH), EC 1.1.1.215
   H+ + NADPH + 2-Dehydro-D-gluconate => D-Gluconate + NADP+  (cytosol)
   Genes: WP_026881908.1

3. Arbutin 6-phosphate glucohydrolase, EC 3.2.1.86
   Arbutin 6-phosphate + H2O => D-Glucose 6-phosphate + Hydroquinone  (cytosol)
   Genes: WP_026883103.1 or WP_026884021.1

4. Phosphoglucomutase, EC 5.4.2.5
   D-Glucose 1-phosphate <=> D-Glucose 6-phosphate  (cytosol)
   Genes: WP_026883950.1 or WP_084156437.1

5. Acetyl-CoA:acetoacetyl-CoA transferase, EC 2.8.3.8
   Acetoacetate + Acetyl-CoA => Acetoacetyl-CoA + Acetate  (cytosol)
   Genes: WP_026882953.1 and WP_026882954.1

6. Alcohol dehydrogenase (glycerol), EC 1.1.1.72
   D-Glyceraldehyde + H+ + NADH <=> Glycerol + NAD+  (cytosol)
   Genes: WP_026884551.1

7. Glycerol dehydrogenase, EC 1.1.1.6
   Glycerol + NAD+ => Dihydroxyacetone + H+ + NADH  (cytosol)
   Genes: WP_026881889.1 or WP_026883970.1

8. Glycerol kinase, EC 2.7.1.30
   ATP + Glycerol => ADP + Glycerol 3-phosphate + H+  (cytosol)
   Genes: WP_026883428.1 or WP_026883920.1

9. Glycerol-3-phosphate dehydrogenase (NADP), EC 1.1.1.94
   Glycerol 3-phosphate + NADP+ <=> Dihydroxyacetone phosphate + H+ + NADPH  (cytosol)
   Genes: WP_026882354.1

10. Rhamnulose-1-phosphate aldolase, EC 4.1.2.19
   L-Rhamnulose 1-phosphate <=> Dihydroxyacetone phosphate + L-Lactaldehyde  (cytosol)
   Genes: WP_026883927.1

11. Tagatose-bisphosphate aldolase, EC 4.1.2.40
   D-Tagatose 1,6-biphosphate <=> Dihydroxyacetone phosphate + Glyceraldehyde 3-phosphate  (cytosol)
   Genes: WP_026883904.1

12. Lactaldehyde dehydrogenase, EC 1.2.1.22
   H2O + L-Lactaldehyde + NAD+ => 2 H+ + L-Lactate + NADH  (cytosol)
   Genes: WP_026883053.1

13. Lacaldehyde reductase (S-propane-1,2-diol forming), EC 1.1.1.77
   H+ + L-Lactaldehyde + NADH <=> (S)-Propane-1,2-diol + NAD+  (cytosol)
   Genes: WP_026881668.1 or WP_026883928.1

14. Glycerol-3-phosphatase, EC 3.1.3.21
   Glycerol 3-phosphate + H2O => Glycerol + Phosphate  (cytosol)
   Genes: WP_026884352.1 or WP_084156567.1

15. Alcohol dehydrogenase (butanol), EC 1.1.1, 1.1.1.-
   NAD+ + Butanol <=> Butanal + H+ + NADH  (cytosol)
   Genes: WP_026882661.1 or WP_026884551.1

16. Aldehyde dehydrogenase (propanal, NADP)
   H2O + NADP+ + Propanal => 2 H+ + NADPH + Propionate (n-C3:0)  (cytosol)
   Genes: WP_026883053.1

17. Acetate-CoA ligase (ADP-forming), EC 6.2.1.13
   ATP + CoA + Propionate (n-C3:0) => ADP + Phosphate + Propanoyl-CoA  (cytosol)

18. Phosphate acetyltransferase, EC 2.3.1.8
   Phosphate + Propanoyl-CoA => CoA + Propanoyl phosphate  (cytosol)
   Genes: WP_026882329.1

19. Propionate kinase, EC 2.7.2.15
   ADP + Propanoyl phosphate <=> ATP + Propionate (n-C3:0)  (cytosol)
   Genes: WP_026882328.1

20. Allantoate amidohydrolase, EC 3.5.3.9
   Allantoate + 2 H+ + 2 H2O => CO2 + 2 Ammonium + (-)-Ureidoglycolate  (cytosol)
   Genes: WP_026884051.1

21. Altronate hydrolase, EC 4.2.1.7
   D-Altronate => 2-Dehydro-3-deoxy-D-gluconate + H2O  (cytosol)
   Genes: WP_026883936.1

22. 2-dehydro-3-deoxygluconokinase, EC 2.7.1.45
   2-Dehydro-3-deoxy-D-gluconate + ATP => 2-Dehydro-3-deoxy-D-gluconate 6-phosphate + ADP + H+  (cytosol)
   Genes: WP_026883141.1

23. N-acetyl-D-mannosamine kinase, EC 2.7.1.60
   N-Acetyl-D-mannosamine + ATP => N-Acetyl-D-mannosamine 6-phosphate + ADP + H+  (cytosol)
   Genes: WP_026882800.1

24. N-acetylmannosamine 6-phosphate epimerase, EC 5.1.3.9
   N-Acetyl-D-mannosamine 6-phosphate <=> N-Acetyl-D-glucosamine 6-phosphate  (cytosol)

25. N-acetylglucosamine-6-phosphate deacetylase, EC 3.5.1.25
   N-Acetyl-D-glucosamine 6-phosphate + H2O => Acetate + D-Glucosamine 6-phosphate  (cytosol)
   Genes: WP_026883180.1

26. Glucosamine-6-phosphate deaminase, EC 3.5.99.6
   D-Glucosamine 6-phosphate + H2O => D-Fructose 6-phosphate + Ammonium  (cytosol)
   Genes: WP_026883179.1

27. D-fructose 6-phosphate phosphatase
   D-Fructose 6-phosphate + H2O => D-Fructose + Phosphate  (cytosol)
   Genes: WP_026884352.1 or WP_084156567.1

28. Hexokinase (D-fructose:ATP), EC 2.7.1.4
   ATP + D-Fructose => ADP + D-Fructose 6-phosphate + H+  (cytosol)
   Genes: WP_026882638.1

29. Mannitol-1-phosphate 5-dehydrogenase, EC 1.1.1.17
   D-Mannitol 1-phosphate + NAD+ <=> D-Fructose 6-phosphate + H+ + NADH  (cytosol)
   Genes: WP_026882660.1

30. Mannose-6-phosphate isomerase, EC 5.3.1.8
   D-Mannose 6-phosphate <=> D-Fructose 6-phosphate  (cytosol)
   Genes: WP_026881958.1 or WP_026882430.1 or WP_035795903.1

31. L-fucose isomerase, EC 5.3.1.3
   D Arabinose <=> D-Ribulose  (cytosol)
   Genes: WP_026884446.1

32. L-arabinose isomerase, EC 5.3.1.4
   L-Arabinose <=> L-Ribulose  (cytosol)
   Genes: WP_026883056.1

33. L-ribulokinase (L-ribulose), EC 2.7.1.16
   ATP + L-Ribulose => ADP + H+ + L-Ribulose 5-phosphate  (cytosol)
   Genes: WP_026883059.1

34. L-ribulose-phosphate 4-epimerase, EC 5.1.3.4
   L-Ribulose 5-phosphate <=> D-Xylulose 5-phosphate  (cytosol)
   Genes: WP_026881481.1 or WP_026883057.1

35. 6-phospho-beta-glucosidase
   H2O + 6pgg c => D-Glucose 6-phosphate + D-Glucose  (cytosol)
   Genes: WP_026883103.1

36. Acetyl-CoA:butyrate-CoA transferase, EC 2.8.3.8
   Acetyl-CoA + Butyrate (n-C4:0) => Acetate + Butanoyl-CoA  (cytosol)
   Genes: WP_026882953.1 and WP_026882954.1

37. 3,5-cyclic-nucleotide phosphodiesterase
   H2O + Cyclic diguanosine monophosphate => H+ + 5-Phosphoguanylyl(3->5)guanosine  (cytosol)
   Genes: WP_026881140.1 or WP_026881538.1 or WP_026882057.1 or WP_026883169.1 or WP_026883357.1 or WP_026883559.1 or WP_026883790.1 or WP_026884075.1 or WP_026884557.1 or WP_051624029.1 or WP_051624100.1 or WP_051624129.1 or WP_051624327.1 or WP_084156294.1 or WP_084156320.1

38. 2,4-dihydroxyhept-2-ene-1,7-dioic acid aldolase, EC 4.1.2.52
   2,4-Dihydroxyhept-2-enedioate => Pyruvate + Succinic semialdehyde  (cytosol)

39. Deoxyribokinase, EC 2.7.1.15
   ATP + Deoxyribose => 2-Deoxy-D-ribose 5-phosphate + ADP + H+  (cytosol)
   Genes: WP_026883517.1

40. Deoxyribose-phosphate aldolase, EC 4.1.2.4
   2-Deoxy-D-ribose 5-phosphate => Acetaldehyde + Glyceraldehyde 3-phosphate  (cytosol)
   Genes: WP_026882617.1

41. Aldehyde dehydrogenase (acetaldehyde, NAD), EC 1.2.1.5
   Acetaldehyde + H2O + NAD+ => Acetate + 2 H+ + NADH  (cytosol)
   Genes: WP_026881619.1 or WP_026883053.1

42. Aldehyde dehydrogenase (acetaldehyde, NADP), EC 1.2.1.5
   Acetaldehyde + H2O + NADP+ => Acetate + 2 H+ + NADPH  (cytosol)
   Genes: WP_026883053.1

43. Phosphopentomutase 2 (deoxyribose), EC 5.4.2.7
   2-Deoxy-D-ribose 1-phosphate <=> 2-Deoxy-D-ribose 5-phosphate  (cytosol)
   Genes: WP_026882616.1

44. Beta-fructofuranosidase, EC 3.2.1.26
   H2O + Sucrose 6-phosphate => D-Fructose + D-Glucose 6-phosphate  (cytosol)
   Genes: WP_026881749.1 or WP_026884095.1

45. Fructose-1-phosphate kinase, EC 2.7.1.56
   ATP + D-Fructose 1-phosphate => ADP + D-Fructose 1,6-bisphosphate + H+  (cytosol)
   Genes: WP_026883153.1 or WP_026883245.1

46. A-galactosidase (melibiose), EC 3.2.1.22
   H2O + Melibiose => D-Galactose + D-Glucose  (cytosol)
   Genes: WP_026881180.1

47. Galactokinase, EC 2.7.1.6
   ATP + D-Galactose <=> ADP + Alpha-D-Galactose 1-phosphate + H+  (cytosol)

48. Glucuronate isomerase (D-glucuronate), EC 5.3.1.12
   D-Glucuronate <=> D-Fructuronate  (cytosol)
   Genes: WP_026883148.1

49. Mannonate oxidoreductase, EC 1.1.1.57
   D-Mannonate + NAD+ <=> D-Fructuronate + H+ + NADH  (cytosol)
   Genes: WP_026883147.1

50. Glucuronate isomerase (D-galacturonate), EC 5.3.1.12
   D-Galacturonate <=> D-Tagaturonate  (cytosol)
   Genes: WP_026883148.1

51. Tagaturonate reductase, EC 1.1.1.58
   D-Altronate + NAD+ <=> H+ + NADH + D-Tagaturonate  (cytosol)
   Genes: WP_026881955.1 or WP_026883061.1

52. 3-hydroxyadipyl-CoA dehydrogenase (NAD+), EC 1.1.1.35
   (3S)-3-Hydroxyadipyl-CoA + NAD+ <=> H+ + NADH + 3-Oxoadipyl-CoA  (cytosol)

53. Hydroxypyruvate reductase (NADH), EC 1.1.1.81
   H+ + Hydroxypyruvate + NADH => (R)-Glycerate + NAD+  (cytosol)
   Genes: WP_026881908.1 or WP_026883591.1

54. Hydroxypyruvate reductase (NADPH), EC 1.1.1.81
   H+ + Hydroxypyruvate + NADPH => (R)-Glycerate + NADP+  (cytosol)
   Genes: WP_026881908.1

55. Acetyl-CoA:hexanoate-CoA transferase, EC 2.8.3.8
   Acetyl-CoA + Hexanoate (n-C6:0) => Acetate + Hexanoyl-CoA (n-C6:0CoA)  (cytosol)
   Genes: WP_026882953.1 and WP_026882954.1

56. Ketoinositol reductase
   Myo-Inositol + NADP+ <=> H+ + NADPH + 2-Inosose  (cytosol)
   Genes: WP_026884055.1

57. Maltodextrin glucosidase (maltoheptaose), EC 3.2.1.20
   H2O + Maltoheptaose => D-Glucose + Maltohexaose  (cytosol)
   Genes: WP_026884763.1 or WP_051624036.1

58. Maltodextrin glucosidase (maltohexaose), EC 3.2.1.20
   H2O + Maltohexaose => D-Glucose + Maltopentaose  (cytosol)
   Genes: WP_026884763.1 or WP_051624036.1

59. Maltodextrin glucosidase (maltopentaose), EC 3.2.1.74
   H2O + Maltopentaose => D-Glucose + Maltotetraose  (cytosol)
   Genes: WP_026884763.1 or WP_051624036.1

60. Maltodextrin glucosidase (maltotetraose)
   H2O + Maltotetraose => D-Glucose + Maltotriose  (cytosol)
   Genes: WP_026881628.1 or WP_026884763.1 or WP_051624036.1

61. Maltodextrin glucosidase (maltotriose), EC 3.2.1.20
   H2O + Maltotriose => D-Glucose + Maltose  (cytosol)
   Genes: WP_026881628.1 or WP_026884763.1 or WP_051624036.1

62. D-mannonate hydrolyase, EC 4.2.1.8
   D-Mannonate => 2-Dehydro-3-deoxy-D-gluconate + H2O  (cytosol)
   Genes: WP_026883146.1

63. 2-Oxobutanoate formate lyase, EC 2.3.1.54
   2-Oxobutanoate + CoA => Formate + Propanoyl-CoA  (cytosol)
   Genes: (WP_026883561.1 and WP_035796370.1) or (WP_026884163.1 and WP_026884165.1)

64. Phenylacetate-CoA ligase, EC 6.2.1.30
   ATP + CoA + Phenylacetic acid => AMP + Phenylacetyl-CoA + Diphosphate  (cytosol)
   Genes: WP_026882529.1 or WP_026882927.1

65. Phosphofructokinase, EC 2.7.1.56
   ATP + D-Tagatose 6-phosphate => ADP + H+ + D-Tagatose 1,6-biphosphate  (cytosol)
   Genes: WP_026883757.1 or WP_026883903.1 or WP_035795412.1

66. Phosphoglycolate phosphatase, EC 3.1.3.18
   2-Phosphoglycolate + H2O => Glycolate + Phosphate  (cytosol)
   Genes: WP_026881777.1 or WP_026882130.1 or WP_026882900.1 or WP_026883683.1

67. Phosphomannomutase, EC 5.4.2.8
   D-Mannose 1-phosphate <=> D-Mannose 6-phosphate  (cytosol)
   Genes: WP_026882430.1 or WP_026884443.1

68. Mannose 6-phosphate phosphatase
   H2O + D-Mannose 6-phosphate => D-Mannose + Phosphate  (cytosol)
   Genes: WP_026884352.1 or WP_084156567.1

69. Hexokinase (D-mannose:ATP), EC 2.7.1.7
   ATP + D-Mannose => ADP + H+ + D-Mannose 6-phosphate  (cytosol)

70. Phosphopentomutase, EC 5.4.2, 5.4.2.2, 5.4.2.7
   Alpha-D-Ribose 1-phosphate <=> Alpha-D-Ribose 5-phosphate  (cytosol)
   Genes: WP_026882616.1

71. Ribose 5-phosphate phosphatase
   H2O + Alpha-D-Ribose 5-phosphate => Phosphate + D-Ribose  (cytosol)
   Genes: WP_026884352.1 or WP_084156567.1

72. Ribokinase, EC 2.7.1.15
   ATP + D-Ribose => ADP + H+ + Alpha-D-Ribose 5-phosphate  (cytosol)
   Genes: WP_026883517.1

73. L-rhamnose isomerase, EC 5.3.1.14
   L-Rhamnose <=> L-Rhamnulose  (cytosol)
   Genes: WP_026883926.1

74. Rhamnulokinase, EC 2.7.1.5
   ATP + L-Rhamnulose => ADP + H+ + L-Rhamnulose 1-phosphate  (cytosol)
   Genes: WP_026883925.1

75. Sucrose hydrolyzing enzyme, EC 3.2.1.48
   H2O + Sucrose => D-Fructose + D-Glucose  (cytosol)
   Genes: WP_026881749.1 or WP_026884095.1 or WP_026884763.1

76. Trehalose-6-phosphate hydrolase, EC 3.2.1.93
   H2O + Alpha,alpha'-Trehalose 6-phosphate => D-Glucose 6-phosphate + D-Glucose  (cytosol)
   Genes: WP_026884763.1

77. UDPglucose 4-epimerase, EC 5.1.3.2
   UDPglucose <=> UDPgalactose  (cytosol)
   Genes: WP_026882554.1 or WP_026882734.1 or WP_026884128.1

78. Xylose isomerase, EC 5.3.1.5
   D-Xylose <=> D-Xylulose  (cytosol)

79. Xylulokinase, EC 2.7.1.17
   ATP + D-Xylulose => ADP + H+ + D-Xylulose 5-phosphate  (cytosol)
   Genes: WP_026883289.1

Genes: WP_026881908.1, WP_026883103.1, WP_026884021.1, WP_026882953.1, WP_026882954.1, WP_026883180.1, WP_026884551.1, WP_026882661.1, WP_026881619.1, WP_026883053.1, WP_026884051.1, WP_026883936.1, WP_026882800.1, WP_026884446.1, WP_026883056.1, WP_026881140.1, WP_026881538.1, WP_026882057.1, WP_026883169.1, WP_026883357.1, WP_026883559.1, WP_026883790.1, WP_026884075.1, WP_026884557.1, WP_051624029.1, WP_051624100.1, WP_051624129.1, WP_051624327.1, WP_084156294.1, WP_084156320.1, WP_026883141.1, WP_026883517.1, WP_026882617.1, WP_026884352.1, WP_084156567.1, WP_026881749.1, WP_026884095.1, WP_026883153.1, WP_026883245.1, WP_026882354.1, WP_026883179.1, WP_026881180.1, WP_026881889.1, WP_026883970.1, WP_026883428.1, WP_026883920.1, WP_026883148.1, WP_026882638.1, WP_026883591.1, WP_026884055.1, WP_026881668.1, WP_026883928.1, WP_026882660.1, WP_026881958.1, WP_026882430.1, WP_035795903.1, WP_026883147.1, WP_026881628.1, WP_026884763.1, WP_051624036.1, WP_026883146.1, WP_026883561.1, WP_035796370.1, WP_026884163.1, WP_026884165.1, WP_026882529.1, WP_026882927.1, WP_026883757.1, WP_026883903.1, WP_035795412.1, WP_026881777.1, WP_026882130.1, WP_026882900.1, WP_026883683.1, WP_026883950.1, WP_084156437.1, WP_026884443.1, WP_026882328.1, WP_026882616.1, WP_026882329.1, WP_026883059.1, WP_026881481.1, WP_026883057.1, WP_026883926.1, WP_026883925.1, WP_026883927.1, WP_026881955.1, WP_026883061.1, WP_026883904.1, WP_026882554.1, WP_026882734.1, WP_026884128.1, WP_026883289.1